MapMan bin: RNA processing > RNA modification > thiolation
Species: Actinidia chinensis
Database: MapMan bin assignment (PLAZA 5.0)
Identifier: 16.5.5
Parent bin: RNA processing > RNA modification
Child terms with annotated genes: RNA processing > RNA modification > thiolation > CTU1-URM1 pathway (9)

RNA processing > RNA modification > thiolation > CTU1-URM1 pathway (9):
Actinidia09329 Actinidia39225 Actinidia05071 Actinidia02889 Actinidia32274 Actinidia12766 Actinidia31456 Actinidia14067 Actinidia09582
